One subsystem of Gemmobacter-aquarius (paromita98/RECONSTRUCTION-OF-GENOME-SCALE-METABOLIC-MODEL), a genome-scale metabolic model of Paragemmobacter aquarius: 4 reactions.

- H+ + O2 + NADH + Trichlorobenzene A => NAD + 3,4,6-Trichloro-cis-1,2-dihydroxycyclohexa-3,5-diene in the cytosol. rxn04646 (EC 1.14.12.26), no gene assigned.
- H+ + O2 + NADH + Chlorobenzene => NAD + 3-Chloro-cis-1,2-dihydroxycyclohexa-3,5-diene in the cytosol. rxn04671 (EC 1.14.12.26), no gene assigned.
- H+ + O2 + NADH + 1,3-Dichlorobenzene => NAD + (1R,2S)-3,5-dichlorocyclohexa-3,5-diene-1,2-diol in the cytosol. RXN-9853 (EC 1.14.12.26), no gene assigned.
- H+ + O2 + NADH + o-Dichlorobenzene => NAD + (1R,2S)-3,4-dichlorocyclohexa-3,5-diene-1,2-diol in the cytosol. RXN-9878 (EC 1.14.12.26), no gene assigned.

Subsystem: chlorobenzene degradation